Organism: Triticum aestivum
Source: MapMan bin assignment (PLAZA 5.0)

Genes assigned to this bin (21):
- LOC123142099 (vesicle-associated membrane protein 711)
- LOC123167958 (vesicle-associated membrane protein 711)
- LOC123153190 (vesicle-associated membrane protein 727)
- LOC123165801 (vesicle-associated membrane protein 727)
- LOC123069452 (uncharacterized LOC123069452)
- LOC123113791 (vesicle-associated membrane protein 721)
- LOC123134920 (vesicle-associated membrane protein 711)
- LOC123160695 (vesicle-associated membrane protein 714)
- LOC123119024 (vesicle-associated membrane protein 721)
- LOC123150490 (vesicle-associated membrane protein 711)
- LOC123159092 (vesicle-associated membrane protein 727)
- TraesCS5D03G1016800
- LOC123147686 (vesicle-associated membrane protein 714)
- LOC123081585 (putative vesicle-associated membrane protein 726)
- LOC123131254 (vesicle-associated membrane protein 711)
- LOC123100276 (putative vesicle-associated membrane protein 726)
- LOC123101923 (vesicle-associated membrane protein 721)
- LOC123093268 (putative vesicle-associated membrane protein 726)
- LOC123105493 (vesicle-associated membrane protein 721)
- LOC123160117 (vesicle-associated membrane protein 711)
- LOC123168979 (vesicle-associated membrane protein 714)

MapMan bin: Vesicle trafficking > post-Golgi trafficking > target membrane fusion > membrane fusion complexes > R-type SNARE longin components > VAMP7-group component
Identifier: 22.3.5.1.5.1
Parent bin: Vesicle trafficking > post-Golgi trafficking > target membrane fusion > membrane fusion complexes > R-type SNARE longin components
